FSCN3: predicted functional interactions
Reactome functional interaction network. Organism: Homo sapiens.

- FSCN3 has a predicted functional interaction (classifier score) with FSCN2 (0.89).